Pathway: Thyroid hormone synthesis - Microcebus murinus (gray mouse lemur)
KEGG pathway mmur04918
Organism: Microcebus murinus (gray mouse lemur) (Eukaryotes > Animals > Mammals > Primates)
Derived from the reference map by orthology, which does not show that the pathway is active here.
Class: Organismal Systems > Endocrine system

Thyroid hormones triiodothyronine (T3) and thyroxine (T4) are essential for normal development, growth and metabolic homeostasis in all vertebrates, and synthesized in the thyroid gland. The functional unit of the thyroid gland is the follicle, delimited by a monolayer of thyrocytes. Polarized thyrocytes surround the follicular lumen; with their basal and apical surfaces facing the bloodstream and the lumen, respectively. To synthesize thyroid hormones, thyrocytes take up iodide at their basal side and concentrate it into the lumen. They also secrete in this lumen the specialized protein thyroglobulin (TG) which serves as a store for the hormones. In the follicular lumen oxidation of iodine, iodination of tyrosines (MIT, 3-monoiodotyrosine; DIT, 3,5-diiodotyrosine) and coupling of iodotyrosines takes place on tyrosine residues in TG, resulting in T3 and T4 synthesis. Iodinated TG is resorbed through the apical membrane and degraded to form T3/T4 in lysosomes; the T3/T4 is then secreted through the basal membrane.

## Interactions and regulation (reference wiring, genes placed by orthology)
- Key: -> activation, -| inhibition, => induced expression, =| repressed expression, --- binding, -+- dissociation, ..> indirect effect, -/- lost interaction, ... state change.
- TSHB/CGA -> TSHR
- TSHR -> GNAS/105874520 [GNAS]; GNAQ
- GNAQ -> PLCB1 group (PLCB1, PLCB2, PLCB3, PLCB4)
- PLCB1 group -> Diacylglycerol; D-myo-Inositol 1,4,5-trisphosphate
- D-myo-Inositol 1,4,5-trisphosphate -> ITPR1/ITPR2/ITPR3
- Diacylglycerol -> PRKCA/PRKCB/PRKCG
- PRKCA/PRKCB/PRKCG -> PAX8; CREB1 group (CREB1, ATF2, ATF4, CREB3L2, CREB3L3, CREB3, CREB3L1, CREB3L4, CREB5, ATF6B)
- CREB1 group => TG
- PAX8 => TG
- GNAS/105874520 [GNAS] -> ADCY1 group (ADCY1, ADCY2, ADCY3, ADCY4, ADCY5, ADCY6, ADCY7, ADCY8, ADCY9)
- ADCY1 group -> 3',5'-Cyclic AMP
- 3',5'-Cyclic AMP -> PRKACB/PRKACA
- PRKACB/PRKACA -> PAX8; CREB1 group
- ASGR1/ASGR2 --- TG
- DUOXA2 -> DUOX2/DUOX1
- 3-Iodo-L-tyrosine --- TG
- 3,5-Diiodo-L-tyrosine --- TG
- Triiodothyronine --- TG
- Thyroxine --- TG
- LRP2 --- TG

## Genes
- GSR (105882051): glutathione reductase (NADPH) [K00383; EC 1.8.1.7]
- TPO (105870505): thyroid peroxidase [K00431; EC 1.11.1.8]
- GPX3 (105858033): glutathione peroxidase [K00432; EC 1.11.1.9]
- GPX5 (105858680): glutathione peroxidase [K00432; EC 1.11.1.9]
- GPX6 (105858683): glutathione peroxidase [K00432; EC 1.11.1.9]
- GPX1 (105874958): glutathione peroxidase [K00432; EC 1.11.1.9]
- GPX8 (105877302): glutathione peroxidase [K00432; EC 1.11.1.9]
- GPX7 (105877562): glutathione peroxidase [K00432; EC 1.11.1.9]
- GPX2 (105878354): glutathione peroxidase [K00432; EC 1.11.1.9]
- FXYD2 (105876068): sodium/potassium-transporting ATPase subunit gamma isoform X1 [K01538]
- ATP1A4 (105862683): sodium/potassium-transporting ATPase subunit alpha-4 isoform X1 [K01539; EC 7.2.2.13]
- 105862687: sodium/potassium-transporting ATPase subunit alpha [K01539; EC 7.2.2.13]
- ATP1A3 (105867991): sodium/potassium-transporting ATPase subunit alpha-3 [K01539; EC 7.2.2.13]
- ATP1A1 (105869763): sodium/potassium-transporting ATPase subunit alpha-1 [K01539; EC 7.2.2.13]
- ATP1B4 (105856969): protein ATP1B4 isoform X1 [K01540]
- 105862220: sodium/potassium-transporting ATPase subunit beta [K01540]
- ATP1B3 (105870050): sodium/potassium-transporting ATPase subunit beta-3 [K01540]
- ATP1B2 (105877507): sodium/potassium-transporting ATPase subunit beta-2 [K01540]
- ATP1B1 (105881918): sodium/potassium-transporting ATPase subunit beta-1 [K01540]
- PRKCA (105861618): protein kinase C alpha type isoform X1 [K02677; EC 2.7.11.13]
- TSHR (105867868): thyrotropin receptor isoform X1 [K04249]
- PRKACB (105861780): cAMP-dependent protein kinase catalytic subunit beta isoform X2 [K04345; EC 2.7.11.11]
- PRKACA (105867963): cAMP-dependent protein kinase catalytic subunit alpha isoform X1 [K04345; EC 2.7.11.11]
- ATF4 (105858535): cyclic AMP-dependent transcription factor ATF-4 [K04374]
- ATF2 (105865052): LOW QUALITY PROTEIN: cyclic AMP-dependent transcription factor ATF-2 [K04450]
- GNAS (105874518): guanine nucleotide-binding protein G(s) subunit alpha [K04632]
- 105874520: guanine nucleotide-binding protein G(s) subunit alpha [K04632]
- GNAQ (105868697): guanine nucleotide-binding protein G(q) subunit alpha [K04634]
- ITPR1 (105869384): LOW QUALITY PROTEIN: inositol 1,4,5-trisphosphate receptor type 1 [K04958]
- ITPR2 (105857276): inositol 1,4,5-trisphosphate receptor type 2 isoform X1 [K04959]
- ITPR3 (105861402): inositol 1,4,5-trisphosphate receptor type 3 [K04960]
- TSHB (105878705): thyrotropin subunit beta [K05251]
- PLCB1 (105861219): 1-phosphatidylinositol 4,5-bisphosphate phosphodiesterase beta-1 [K05858; EC 3.1.4.11]
- PLCB2 (105872433): 1-phosphatidylinositol 4,5-bisphosphate phosphodiesterase beta-2 isoform X1 [K05858; EC 3.1.4.11]
- PLCB3 (105878468): 1-phosphatidylinositol 4,5-bisphosphate phosphodiesterase beta-3 [K05858; EC 3.1.4.11]
- PLCB4 (105880040): 1-phosphatidylinositol 4,5-bisphosphate phosphodiesterase beta-4 [K05858; EC 3.1.4.11]
- CREB1 (105864304): cyclic AMP-responsive element-binding protein 1 isoform X1 [K05870]
- LRP2 (105880688): low-density lipoprotein receptor-related protein 2 [K06233]
- ADCY1 (105870668): LOW QUALITY PROTEIN: adenylate cyclase type 1 [K08041; EC 4.6.1.1]
- ADCY2 (105859934): adenylate cyclase type 2 [K08042; EC 4.6.1.1]
- ADCY3 (105884349): adenylate cyclase type 3 [K08043; EC 4.6.1.1]
- ADCY4 (105866617): adenylate cyclase type 4 isoform X1 [K08044; EC 4.6.1.1]
- ADCY5 (105879870): LOW QUALITY PROTEIN: adenylate cyclase type 5 [K08045; EC 4.6.1.1]
- ADCY6 (105867497): adenylate cyclase type 6 isoform X1 [K08046; EC 4.6.1.1]
- ADCY7 (105884745): adenylate cyclase type 7 isoform X1 [K08047; EC 4.6.1.1]
- ADCY8 (105882731): adenylate cyclase type 8 isoform X1 [K08048; EC 4.6.1.1]
- ADCY9 (105859653): adenylate cyclase type 9 isoform X2 [K08049; EC 4.6.1.1]
- CANX (105885203): calnexin isoform X1 [K08054]
- CGA (105863640): glycoprotein hormones alpha chain [K08522]
- CREB5 (105855129): cyclic AMP-responsive element-binding protein 5 [K09047]
- CREB3L2 (105859108): cyclic AMP-responsive element-binding protein 3-like protein 2 [K09048]
- CREB3L3 (105873936): cyclic AMP-responsive element-binding protein 3-like protein 3 isoform X1 [K09048]
- CREB3 (105874305): cyclic AMP-responsive element-binding protein 3 [K09048]
- CREB3L1 (105885209): cyclic AMP-responsive element-binding protein 3-like protein 1 isoform X1 [K09048]
- CREB3L4 (105885942): cyclic AMP-responsive element-binding protein 3-like protein 4 [K09048]
- ATF6B (105858143): cyclic AMP-dependent transcription factor ATF-6 beta isoform X1 [K09049]
- PAX8 (105859181): paired box protein Pax-8 isoform X2 [K09293]
- NKX2-1 (105872766): homeobox protein Nkx-2.1 [K09342]
- FOXE1 (105873825): forkhead box protein E [K09398]
- FOXE3 (105877617): forkhead box protein E [K09398]
- HSP90B1 (105875581): endoplasmin [K09487]
- HSPA5 (105875192): 78 kDa glucose-regulated protein [K09490; EC 5.6.1.10]
- PDIA4 (105873328): protein disulfide-isomerase A4 isoform X1 [K09582; EC 5.3.4.1]
- ASGR1 (105878416): asialoglycoprotein receptor 1 [K10063]
- ASGR2 (105877990): asialoglycoprotein receptor 2 [K10064]
- TG (105882772): thyroglobulin [K10809]
- DUOX2 (105872553): dual oxidase 2 [K13411; EC 1.6.3.1, 1.11.1.-]
- DUOX1 (105872556): dual oxidase 1 [K13411; EC 1.6.3.1, 1.11.1.-]
- SLC5A5 (105854988): solute carrier family 5 (sodium/iodide cotransporter), member 5 [K14385]
- SLC26A4 (105860920): solute carrier family 26 (sodium-independent chloride/iodide transporter), member 4 [K14702]
- ALB (105860269): serum albumin [K16141]
- IYD (105858073): iodotyrosine deiodinase [K17231; EC 1.21.1.1]
- DUOXA2 (105872555): dual oxidase maturation factor 2 [K17232]
- PRKCB (105879718): protein kinase C beta type isoform X1 [K19662; EC 2.7.11.13]
- PRKCG (105874723): protein kinase C gamma type [K19663; EC 2.7.11.13]
- TTR (105881092): transthyretin [K20731]
- SERPINA7 (105883775): thyroxine-binding globulin [K20734]
